# Photosynthesis > photorespiration > aminotransferase activities

Organism: Digitaria exilis
Source: MapMan bin assignment (PLAZA 5.0)

Photosynthesis > photorespiration > aminotransferase activities > glutamate-glyoxylate transaminase (1):
Dexi2A01G0000520

Photosynthesis > photorespiration > aminotransferase activities > serine-glyoxylate transaminase (2):
Dexi6A01G0017570, Dexi6B01G0016270

Identifier: 1.3.3
Parent bin: Photosynthesis > photorespiration
Child terms with annotated genes: Photosynthesis > photorespiration > aminotransferase activities > glutamate-glyoxylate transaminase (1); Photosynthesis > photorespiration > aminotransferase activities > serine-glyoxylate transaminase (2)
